Inositol phosphate metabolism - Pseudoduganella umbonata
KEGG pathway mum00562
Organism: Pseudoduganella umbonata (Prokaryotes > Bacteria > Betaproteobacteria > Pseudoduganella)
Genes are placed on KEGG's reference pathway by orthology. The organism may not use every step.
Class: Metabolism > Carbohydrate metabolism

Reactions:
  1D-myo-Inositol 3-phosphate => myo-Inositol. 1D-myo-Inositol 3-phosphate + H2O <=> myo-Inositol + Orthophosphate (R01187, EC 3.1.3.25). Catalysed by myo-inositol-1(or 4)-monophosphatase: FCL38_29510.
  1-Phosphatidyl-D-myo-inositol => Inositol 1-phosphate. 1-Phosphatidyl-D-myo-inositol + H2O <=> Inositol 1-phosphate + 1,2-Diacyl-sn-glycerol (R03332, EC 3.1.4.3). Catalysed by phospholipase C: FCL38_01415.
  Inositol 1-phosphate => myo-Inositol. Inositol 1-phosphate + H2O <=> myo-Inositol + Orthophosphate (R01185, EC 3.1.3.25). Catalysed by myo-inositol-1(or 4)-monophosphatase: FCL38_29510.
  myo-Inositol 4-phosphate => myo-Inositol. myo-Inositol 4-phosphate + H2O <=> myo-Inositol + Orthophosphate (R01186, EC 3.1.3.25). Catalysed by myo-inositol-1(or 4)-monophosphatase: FCL38_29510.
  Phytic acid => D-myo-Inositol 1,2,4,5,6-pentakisphosphate. Phytic acid + H2O <=> D-myo-Inositol 1,2,4,5,6-pentakisphosphate + Orthophosphate (R03371, EC 3.1.3.8). Catalysed by 3-phytase: FCL38_06665.
